Menaquinone biosynthesis in Shimia isoporae

Class: Quinol/quinone metabolism. Proteins placed by automatic annotation (unreviewed entries).

Sub-pathway: menaquinol from 1,4-dihydroxy-2-naphthoate
Step 2 of 2: demethylmenaquinone methyltransferase (EC 2.1.1.163); 2-methoxy-6-polyprenyl-1,4-benzoquinol methylase (EC 2.1.1.201). Genes: ubiE (BXY66_2802, A0A4R1N419)
  a 2-demethylmenaquinol + S-adenosyl-L-methionine = a menaquinol + S-adenosyl-L-homocysteine + H(+) [RHEA:42640]
  a 2-methoxy-6-(all-trans-polyprenyl)benzene-1,4-diol + S-adenosyl-L-methionine = a 5-methoxy-2-methyl-3-(all-trans-polyprenyl)benzene-1,4-diol + S-adenosyl-L-homocysteine + H(+) [RHEA:28286]
